One subsystem of EMBL GEMs Thermanaeromonas toyohensis ToBE, a genome-scale metabolic model of Thermanaeromonas toyohensis ToBE: 30 reactions and 27 genes.
The model file names no subsystems; reactions are grouped by the subsystem or pathway that their identifiers have in BiGG, VMH, KEGG or MetaCyc, so a group may be only a fragment of its pathway.

1. Acetylornithine deacetylase, EC 3.5.1.16
   N2-Acetyl-L-ornithine + H2O -> Acetate + Ornithine  (cytosol)
   Genes: WP_084664499.1 or WP_084666594.1

2. Ornithine carbamoyltransferase, EC 2.1.3.3
   Carbamoyl phosphate + Ornithine <-> L-Citrulline + H+ + Phosphate  (cytosol)
   Genes: WP_084663331.1 or WP_084663840.1

3. Argininosuccinate synthase, EC 6.3.4.5
   L-Aspartate + ATP + L-Citrulline -> AMP + N(omega)-(L-Arginino)succinate + H+ + Diphosphate  (cytosol)
   Genes: WP_084663333.1

4. Argininosuccinate lyase, EC 4.3.2.1
   N(omega)-(L-Arginino)succinate <-> L-Arginine + Fumarate  (cytosol)
   Genes: WP_084663335.1

5. Arginine decarboxylase, EC 4.1.1.19
   L-Arginine + H+ -> Agmatine + CO2  (cytosol)
   Genes: WP_084663382.1

6. Agmatinase, EC 3.5.3.11
   Agmatine + H2O -> Putrescine + Urea  (cytosol)
   Genes: WP_084666442.1

7. Putrescine Transaminase, EC 2.6.1.82
   2-Oxoglutarate + Putrescine -> 4-Aminobutanal + L-Glutamate  (cytosol)
   Genes: WP_084667157.1

8. Aminobutyraldehyde dehydrogenase, EC 1.2.1.3
   4-Aminobutanal + H2O + Nicotinamide adenine dinucleotide -> 4-Aminobutanoate + 2 H+ + Nicotinamide adenine dinucleotide - reduced  (cytosol)

9. 4-aminobutyrate transaminase, EC 2.6.1.19
   4-Aminobutanoate + 2-Oxoglutarate -> L-Glutamate + Succinic semialdehyde  (cytosol)
   Genes: WP_084665710.1

10. N-acetylglutamate synthase, EC 2.3.1.1
   Acetyl-CoA + L-Glutamate -> N-Acetyl-L-glutamate + Coenzyme A + H+  (cytosol)
   Genes: WP_084663325.1

11. Acetylglutamate kinase, EC 2.7.2.8
   N-Acetyl-L-glutamate + ATP -> N-Acetyl-L-glutamyl 5-phosphate + ADP  (cytosol)
   Genes: WP_084663327.1

12. N-acetyl-g-glutamyl-phosphate reductase, EC 1.2.1.38
   N-Acetyl-L-glutamate 5-semialdehyde + Nicotinamide adenine dinucleotide phosphate + Phosphate <-> N-Acetyl-L-glutamyl 5-phosphate + H+ + Nicotinamide adenine dinucleotide phosphate - reduced  (cytosol)
   Genes: WP_084663323.1

13. Acetylornithine transaminase, EC 2.6.1.11
   N2-Acetyl-L-ornithine + 2-Oxoglutarate <-> N-Acetyl-L-glutamate 5-semialdehyde + L-Glutamate  (cytosol)
   Genes: WP_084663329.1

14. N-acetylornithine deacetylase
   N-Acetyl-L-glutamate 5-semialdehyde + H2O -> Acetate + L-Glutamate 5-semialdehyde  (cytosol)
   Genes: WP_084666594.1

15. L-glutamate 5-semialdehyde dehydratase (spontaneous)
   L-Glutamate 5-semialdehyde -> 1-Pyrroline-5-carboxylate + H+ + H2O  (cytosol)
   Genes: none (spontaneous)

16. Pyrroline-5-carboxylate reductase, EC 1.5.1.2
   1-Pyrroline-5-carboxylate + 2 H+ + Nicotinamide adenine dinucleotide phosphate - reduced -> Nicotinamide adenine dinucleotide phosphate + L-Proline  (cytosol)
   Genes: WP_084664524.1

17. Pyrroline-5-carboxylate reductase(nadh), EC 1.5.99.8
   1-Pyrroline-5-carboxylate + 2 H+ + Nicotinamide adenine dinucleotide - reduced -> Nicotinamide adenine dinucleotide + L-Proline  (cytosol)
   Genes: WP_084664524.1

18. Glutamate 5-kinase, EC 2.7.2.11
   ATP + L-Glutamate -> ADP + L-Glutamate 5-phosphate  (cytosol)
   Genes: WP_084664124.1

19. Glutamate-5-semialdehyde dehydrogenase, EC 1.2.1.41
   L-Glutamate 5-phosphate + H+ + Nicotinamide adenine dinucleotide phosphate - reduced -> L-Glutamate 5-semialdehyde + Nicotinamide adenine dinucleotide phosphate + Phosphate  (cytosol)
   Genes: WP_084664126.1

20. Gamma-hydroxybutyrate dehydrogenase (NADH), EC 1.1.1.61
   H+ + Nicotinamide adenine dinucleotide - reduced + Succinic semialdehyde <-> Gamma-hydroxybutyrate + Nicotinamide adenine dinucleotide  (cytosol)
   Genes: WP_084665397.1 or WP_084667031.1

21. Succinate-semialdehyde dehydrogenase (NAD), EC 1.2.1.24
   H2O + Nicotinamide adenine dinucleotide + Succinic semialdehyde -> 2 H+ + Nicotinamide adenine dinucleotide - reduced + Succinate  (cytosol)
   Genes: WP_084663998.1

22. Spermidine synthase, EC 2.5.1.16
   S-Adenosylmethioninamine + Putrescine -> 5-Methylthioadenosine + H+ + Spermidine  (cytosol)
   Genes: WP_084666443.1

23. 5  methylthioadenosine phosphorylase, EC 2.4.2.28
   5-Methylthioadenosine + Phosphate -> Adenine + 5-Methylthio-5-deoxy-D-ribose 1-phosphate  (cytosol)
   Genes: WP_084665787.1 or WP_084666582.1

24. 5-methylthioribose-1-phosphate isomerase, EC 5.3.1.23
   5-Methylthio-5-deoxy-D-ribose 1-phosphate <-> 5-Methylthio-5-deoxy-D-ribulose 1-phosphate  (cytosol)
   Genes: WP_084666885.1

25. 5-Methylthio-5-deoxy-D-ribulose 1-phosphate dehydratase, EC 4.2.1.109
   5-Methylthio-5-deoxy-D-ribulose 1-phosphate -> H2O + 2,3-diketo-5-methylthio-1-phosphopentane  (cytosol)

26. 2,3-diketo-5-methylthio-1-phosphopentane degradation reaction
   3 H2O + 2 Nicotinamide adenine dinucleotide + 2,3-diketo-5-methylthio-1-phosphopentane -> Formate + 4 H+ + 2 Nicotinamide adenine dinucleotide - reduced + Phosphate + 2-keto-4-methylthiobutyrate  (cytosol)

27. Ornithine Decarboxylase, EC 4.1.1.17
   H+ + Ornithine -> CO2 + Putrescine  (cytosol)
   Genes: WP_084663382.1

28. Ornithine transaminase, EC 2.6.1.13
   2-Oxoglutarate + Ornithine -> L-Glutamate + L-Glutamate 5-semialdehyde  (cytosol)
   Genes: WP_084667157.1

29. Adenosylmethionine decarboxylase, EC 4.1.1.50
   S-Adenosyl-L-methionine + H+ -> S-Adenosylmethioninamine + CO2  (cytosol)
   Genes: WP_084665736.1

30. Carbamoyl-phosphate synthase (glutamine-hydrolysing), EC 6.3.5.5
   2 ATP + L-Glutamine + H2O + Bicarbonate -> 2 ADP + Carbamoyl phosphate + L-Glutamate + 2 H+ + Phosphate  (cytosol)
   Genes: WP_084664545.1 and WP_084664546.1

Subsystem: Arginine and proline metabolism